Drug Hypersensitivity Syndrome
Mus musculus, Rat Genome Database disease ontology annotations

Severe drug eruption characterized by high fever, erythematous rash and inflammation of internal organ(s).

Identifier: DOID:9007806
Synonyms: DRESS Syndrome; DRESS Syndromes; Drug Hypersensitivity Syndromes; Drug Reaction with Eosinophilia and Systemic Symptoms; Drug Reaction with Eosinophilia and Systemic Symptoms Syndrome
Parent terms: is a syndrome; is a Drug Eruptions
Evidence codes: ISO sequence orthology

Genes annotated directly (13):
- C1qa (complement component 1, q subcomponent, alpha polypeptide): ISO from CTD PMID:34142820
- C1qb (complement component 1, q subcomponent, beta polypeptide): ISO from CTD PMID:34142820
- C1qc (complement component 1, q subcomponent, C chain): ISO from CTD PMID:34142820
- Cfhr1 (complement factor H-related 1): ISO from CTD PMID:34142820
- Crp (C-reactive protein, pentraxin-related): ISO from CTD PMID:34142820
- Hspa1l (heat shock protein 1-like): ISO PMID:15024131
- Il1b (interleukin 1 beta): ISO PMID:23461376
- Il1rn (interleukin 1 receptor antagonist): ISO PMID:23461376
- Lbp (lipopolysaccharide binding protein): ISO from CTD PMID:34142820
- Lrg1 (leucine-rich alpha-2-glycoprotein 1): ISO from CTD PMID:34142820
- Orm1 (orosomucoid 1): ISO from CTD PMID:34142820
- Orm2 (orosomucoid 2): ISO from CTD PMID:34142820
- Vwf (Von Willebrand factor): ISO from CTD PMID:34142820
